Riboflavin biosynthesis in Subsaximicrobium wynnwilliamsii

Class: Cofactor biosynthesis. Proteins placed by automatic annotation (unreviewed entries).

Sub-pathway: 2-hydroxy-3-oxobutyl phosphate from D-ribulose 5-phosphate
Step 1 of 1: 3,4-dihydroxy-2-butanone-4-phosphate synthase (EC 4.1.99.12). Genes: ribB (ESY86_11390, A0A5C6ZFN2)
  D-ribulose 5-phosphate = (2S)-2-hydroxy-3-oxobutyl phosphate + formate + H(+) [RHEA:18457]

Sub-pathway: 5-amino-6-(D-ribitylamino)uracil from GTP
Step 2 of 4: diaminohydroxyphosphoribosylaminopyrimidine deaminase (EC 3.5.4.26); 5-amino-6-(5-phosphoribosylamino)uracil reductase (EC 1.1.1.193). Genes: ribD (ESY86_01100, A0A5C6ZNR8)
  2,5-diamino-6-hydroxy-4-(5-phosphoribosylamino)-pyrimidine + H2O + H(+) = 5-amino-6-(5-phospho-D-ribosylamino)uracil + NH4(+) [RHEA:21868]
  5-amino-6-(5-phospho-D-ribitylamino)uracil + NADP(+) = 5-amino-6-(5-phospho-D-ribosylamino)uracil + NADPH + H(+) [RHEA:17845]

Sub-pathway: riboflavin from 2-hydroxy-3-oxobutyl phosphate and 5-amino-6-(D-ribitylamino)uracil
Step 1 of 2: 6,7-dimethyl-8-ribityllumazine synthase (EC 2.5.1.78). Genes: ribH (ESY86_00680, A0A5C6ZNV8)
  (2S)-2-hydroxy-3-oxobutyl phosphate + 5-amino-6-(D-ribitylamino)uracil = 6,7-dimethyl-8-(1-D-ribityl)lumazine + phosphate + 2 H2O + H(+) [RHEA:26152]
